MapMan bin: RNA biosynthesis > RNA polymerase II-dependent transcription > transcription co-activation > SAGA complex > SPT recruitment module > component SPT3/TAF13
Species: Fragaria vesca
Database: MapMan bin assignment (PLAZA 5.0)
Identifier: 15.3.4.3.3.5
Parent bin: RNA biosynthesis > RNA polymerase II-dependent transcription > transcription co-activation > SAGA complex > SPT recruitment module

Genes assigned to this bin (2):
- FvH4_6g14960
- FvH4_5g39500
